(S)-3-hydroxy-3-methylglutaryl-CoA degradation in Coprinopsis marcescibilis

Class: Metabolic intermediate metabolism. Proteins placed by automatic annotation (unreviewed entries).

Sub-pathway: acetoacetate from (S)-3-hydroxy-3-methylglutaryl-CoA
Step 1 of 1: hydroxymethylglutaryl-CoA lyase (EC 4.1.3.4). Genes: FA15DRAFT_673302 (A0A5C3KL27)
  (3S)-3-hydroxy-3-methylglutaryl-CoA = acetoacetate + acetyl-CoA [RHEA:24404]
